BnaC07g49840D targets
Brassica napus, PlantRegMap

Method: promoter motif matches that lie in conserved elements or pass the FunTFBS conservation filter

Targets with a functional binding site (FunTFBS) (25):
BnaA03g50800D, BnaA10g00560D, BnaC05g09270D, BnaC05g23330D, BnaC07g11380D, BnaA06g31520D, BnaA05g04200D, BnaA06g38430D, BnaUnng04000D, BnaC07g45260D, BnaC09g17090D, BnaA05g11630D, BnaC07g44660D, BnaC09g44740D, BnaA01g18140D, BnaC03g59080D, BnaC01g21560D, BnaC03g34550D, BnaC03g57010D, BnaC05g06810D, BnaA06g09930D, BnaC01g00060D, BnaC07g48470D, BnaC03g66630D, BnaAnng21790D
